RNA biosynthesis > RNA polymerase II-dependent transcription > transcription initiation > SNAP snRNA transcription factor complex > component SNAPC4
Medicago truncatula, MapMan bin assignment (PLAZA 5.0)

Identifier: 15.3.3.7.3
Parent bin: RNA biosynthesis > RNA polymerase II-dependent transcription > transcription initiation > SNAP snRNA transcription factor complex

Genes assigned to this bin (1):
- Medtr6g080360
